# Protein homeostasis > autophagy > phagophore expansion > ATG12-ATG5-ATG16 conjugation system > ATG12-conjugation E2 protein (ATG10)

Organism: Gossypium hirsutum
Source: MapMan bin assignment (PLAZA 5.0)

Genes assigned to this bin (2):
- Gohir.A07G195600
- Gohir.D07G202200

Identifier: 19.3.3.3.4
Parent bin: Protein homeostasis > autophagy > phagophore expansion > ATG12-ATG5-ATG16 conjugation system
